Phospholipid biosynthesis in Thermocaproicibacter melissae MDTJ8

Genome GCF_024498295.1 (Clostridia); 5 of 8 orthologous groups present.

- PlsC, 1-acyl-sn-glycerol-3-phosphate acyltransferase (COG0204; EC 2.3.1.51): NOG13_RS05650 (WP_283109607.1, 209 aa)
  a 1-acyl-sn-glycero-3-phosphate + an acyl-CoA = a 1,2-diacyl-sn-glycero-3-phosphate + CoA
- CdsA, CDP-diglyceride synthetase (COG0575; EC 2.7.7.41): NOG13_RS03905 (WP_283110968.1, 273 aa)
  a 1,2-diacyl-sn-glycero-3-phosphate + CTP + H(+) = a CDP-1,2-diacyl-sn-glycerol + diphosphate
- Cls, Phosphatidylserine/phosphatidylglycerophosphate/cardiolipin synthase (COG1502; EC 2.7.8.8): NOG13_RS02510 (WP_283110721.1, 207 aa)
  a CDP-1,2-diacyl-sn-glycerol + L-serine = a 1,2-diacyl-sn-glycero-3-phospho-L-serine + CMP + H(+)
- PgsA, Phosphatidylglycerophosphate synthase (COG0558; EC 2.7.8.5): NOG13_RS06570 (WP_283109775.1, 203 aa), NOG13_RS07335 (WP_283109921.1, 190 aa)
  a CDP-1,2-diacyl-sn-glycerol + sn-glycerol 3-phosphate = a 1,2-diacyl-sn-glycero-3-phospho-(1'-sn-glycero-3'-phosphate) + CMP + H(+)
- PgpB, Membrane-associated phospholipid phosphatase (COG0671; EC 3.1.3.27): NOG13_RS04465 (WP_283111069.1, 210 aa), NOG13_RS08620 (WP_283110147.1, 165 aa)
  a 1,2-diacyl-sn-glycero-3-phospho-(1'-sn-glycero-3'-phosphate) + H2O = a 1,2-diacyl-sn-glycero-3-phospho-(1'-sn-glycerol) + phosphate
Not found in this genome: PlsB (COG2937), Psd (COG0688), PgpA (COG1267)
